Organism: Physcomitrium patens
Source: MapMan bin assignment (PLAZA 5.0)

Genes assigned to this bin (1):
- LOC112284247 (cinnamoyl-CoA reductase 1)

MapMan bin: Cell wall organisation > lignin > monolignol biosynthesis > cinnamoyl-CoA reductase (CCR)
Identifier: 21.6.1.5
Parent bin: Cell wall organisation > lignin > monolignol biosynthesis
